Organism: Clostridium thermosuccinogenes. Proteins placed by automatic annotation (unreviewed entries).

Member: phenylacetate--CoA ligase (EC 6.2.1.30). Genes: CDQ84_16290 (A0A2K2FAQ5)
  2-phenylacetate + ATP + CoA = phenylacetyl-CoA + AMP + diphosphate [RHEA:20956]

Pathway: phenylacetate degradation (aromatic compound metabolism) in Clostridium thermosuccinogenes.
